(3E)-4,8-dimethylnona-1,3,7-triene biosynthesis I

Organism: Panicum hallii
Source: PhalliiCyc enzyme list, placed on PMN pathways by enzyme name (computationally predicted pathway/genome database)

Identifier: PWY-5434
Synonyms: nerolidol biosynthesis; 4,8-dimethyl-1,3(E),7-nonatriene biosynthesis; DMNT biosynthesis
Pathway class: (3E)-4,8-dimethylnona-1,3,7-triene biosynthesis
Linked pathways: (2E,6E)-farnesyl diphosphate -> trans, trans-farnesyl diphosphate biosynthesis
Evidence in the reference record: experimental
References: PMID 12481088, 10805454, 16580034, 10482672, 11607499, 15796607

Summary (from the reference record of this pathway):
General Background The two acyclic homoterpenes (3E)-4,8-dimethylnona-1,3,7-triene (DMNT) and 4,8,12-trimethyl-1,3,7,11-tridecatetraene (TMTT) are widespread constituents of flower fragrances. These homoterpenes are released from the foliage of many plant species following herbivore damage. These compounds are part of the arsenal used in plant tritrophic 'indirect defense', which uses the volatile compounds to attract predators of the herbivores and help them locate their prey so that they do less damage to the host plants [PMID 10517823, 16723271]. It has been suggested that DMNT might be stored as a β-glucoside of its sesquiterpenoid precursor (3S,6E)-nerolidol and is cleaved by a β-glucosidase contained in the regurgitant of the feeding insect. DMNT would then be generated by an oxidative degradation as exemplified in this pathway. Synthesis of sesquiterpenes occurs in the cytosol, however, several studies have shown that the isoprene units of DMNT originate both from the cytosolic mevalonate pathway I and the plastidic methylerythritol phosphate pathway [PMID 15796607, 16580034]. About This Pathway The FPP isoprenoid precursor to this pathway is first acted on by a terpene synthase to form nerolidol. Two different enantiomers may be formed. Different plant species have been observed to contain one or both of these enantiomers (see refs in ) and plant enzymes that produce both the R-enantiomer [PMID 12481088] and the S-enantiomer [PMID 10805454, 10482672] have been experimentally identified. The next step in the pathway is an oxidative degradation. This was long hypothesized to occur through the activity of a cytochrome p450 monooxygenase, but experimental proof was lacking until an Arabidopsis p450 enzyme, CYP82G1, was discovered that can catalyze the formation of DMNT from (3S,6E)-nerolidol when expressed in yeast [PMID 21088219]. CYP82G1 is unlikely to perform this function in planta because Arabidopsis thaliana col does not appear to have a nerolidol synthase. However, several potential orthologs of this enzyme in DMNT-producing species may be good candidates to test for DMNT synthase activty. For example, poplar produces DMNT [PMID 14756770] and has a member of the CYP82 family of enzymes, CYP82L2 with 53% amino acid identity to CYP82G1[PMID 21088219]. Although CYP82G1 acted on the (3S,6E)-nerolidol and a number of other plant species, such as Phaseolus lunatus (lima bean), exclusively act on the S-enantiomer, a broad survey of plants revealed that there are examples of species where both enantiomers can be used. And a direct test revealed that the R-enantiomer can be taken up and used by maize to produce DMNT [PMID 12481088]. Although there is now firm evidence that a cytochrome p450 enzyme can catalyze the formation of DMNT the exact mechanism of enzyme action is still being investigated. For instance, it is possible that CYP82G1 may promote the direct transformation of (3S,6E)-nerolidol to DMNT with the concomittant release of but-1-en-3-one as depicted in this pathway diagram. However, this reaction is labeled a "hypothetical" because this has not been experimentally verified. Interestingly, the formation of but-1-en-3-one has not been detected in reactions using an analogous compound TMTT when CYP82G1 is expressed in yeast (see TMTT biosynthesis)[PMID 21088219]. The authors state that but-1-en-3-one may not be detected because of its high chemical reactivity. However, it is also possible that a two-step conversion may occur that includes the formation of intermediate C-13 compound (E)-geranylacetone. This compound has been detected to exist in numerous plant species such as apple and Eucalyptus falcata [PMID 20860027, 20658674]. Several researchers have examined this (3S,6E)-nerolidol to DMNT chemical conversion in different plants ( and see refs in [PMID 21088219]), but further work will be required to clarify the exact manner in which the final step of this pathway is executed.

Reaction steps:
1. (2E,6E)-farnesyl diphosphate + H2O => (3S,6E)-nerolidol + diphosphate (EC 4.2.3.48; RXN-8616)
   enzyme: (3S)-nerolidol synthase, encoded by Pahal.1G016900, Pahal.1G017000
2. H+ + (3S,6E)-nerolidol + NADPH + dioxygen => (3E)-4,8-dimethylnona-1,3,7-triene + but-1-en-3-one + NADP+ + 2 H2O (EC 1.14.13; RXN-11911)
   no enzyme is linked to this step in the database
3. (2E,6E)-farnesyl diphosphate + H2O => (3R,6E)-nerolidol + diphosphate (EC 4.2.3.49; RXN-11575)
   no enzyme is linked to this step in the database
4. H+ + (3R,6E)-nerolidol + NADPH + dioxygen => (3E)-4,8-dimethylnona-1,3,7-triene + but-1-en-3-one + NADP+ + 2 H2O (EC 1.14.13; RXN-8619)
   no enzyme is linked to this step in the database

Genes (2): Pahal.1G016900, Pahal.1G017000
